Clostridium novyi NT
====================

Carbohydrate-active enzymes of this genome, by CAZy family (locus or protein name [GenBank protein]).
Taxonomy ID: 386415
Lineage: cellular organisms; Bacteria; Bacillati; Bacillota; Clostridia; Eubacteriales; Clostridiaceae; Clostridium; Clostridium novyi
Glycoside Hydrolases (GH) in 14 proteins; GlycosylTransferases (GT) in 20 proteins; Polysaccharide Lyases (PL) in 1 proteins; Carbohydrate Esterases (CE) in 6 proteins; Carbohydrate-Binding Modules (CBM) in 4 proteins

GH23
  NT01CX_1679 [ABK61046.1]
  NT01CX_0350 [ABK62407.1]
GH25
  NT01CX_2099 [ABK60795.1]
GH31
  NT01CX_0968 [ABK60502.1]
GH57
  NT01CX_1701 [ABK61552.1]
GH73
  NT01CX_2157 [ABK61021.1]
  NT01CX_0726 [ABK61760.1]
GH77
  NT01CX_0969 [ABK61761.1]
GHnc
  NT01CX_2058 [ABK60640.1]
  NT01CX_1511 [ABK62041.1]
GT2
  NT01CX_1795 [ABK61229.1]
GT4
  NT01CX_1528 [ABK60694.1]
  NT01CX_0100 [ABK60738.1]
  NT01CX_1800 [ABK61368.1]
  NT01CX_1793 [ABK61820.1]
  NT01CX_0571 [ABK62533.1]
  NT01CX_0587 [ABK62543.1]
GT5
  NT01CX_1242 [ABK61836.1]
GT26
  NT01CX_1798 [ABK60566.1]
GT28
  NT01CX_2311 [ABK62121.1]
GT35
  NT01CX_1243 [ABK60533.1]
  NT01CX_0970 [ABK61348.1]
GT51
  NT01CX_1810 [ABK60403.1]
GT84+GH189+GH94
  NT01CX_1353 [ABK60469.1]
GT119
  NT01CX_1940 [ABK61451.1]
  NT01CX_1695 (RodA) [ABK61362.1]
  NT01CX_1277 [ABK61166.1]
GT121
  NT01CX_1796 [ABK61631.1]
GTnc
  NT01CX_1530 [ABK61759.1]
  NT01CX_1890 [ABK62036.1]
PLnc
  NT01CX_1535 [ABK60682.1]
CE4
  NT01CX_0701 [ABK60974.1]
  NT01CX_1492 [ABK61113.1]
  NT01CX_1736 [ABK61420.1]
  NT01CX_1724 [ABK61767.1]
  NT01CX_1505 [ABK61791.1]
CE9
  NT01CX_0291 [ABK62379.1]
CBM48+GH13
  NT01CX_0439 [ABK62454.1]
CBM50
  NT01CX_0567 [ABK62530.1]
CBM50+CBM50
  NT01CX_1494 [ABK60512.1]
CBM50+GH18
  NT01CX_1510 [ABK60508.1]